L-proline biosynthesis I

Organism: Helianthus annuus
Source: SunflowerCyc enzyme list, placed on PMN pathways by enzyme name (computationally predicted pathway/genome database)

Reaction steps:
1. L-glutamate + ATP => γ-L-glutamyl 5-phosphate + ADP (EC 2.7.2.11; GLUTKIN-RXN)
   enzyme: glutamate 5-kinase, encoded by HanXRQChr07g0201741, HanXRQChr12g0369501, HanXRQChr06g0177501, HanXRQChr08g0221191
2. γ-L-glutamyl 5-phosphate + NADPH + H+ => L-glutamate 5-semialdehyde + phosphate + NADP+ (EC 1.2.1.41; GLUTSEMIALDEHYDROG-RXN)
   enzyme: glutamate-5-semialdehyde dehydrogenase, encoded by HanXRQChr07g0201741, HanXRQChr12g0369501, HanXRQChr06g0177501, HanXRQChr08g0221191
3. L-glutamate 5-semialdehyde <=> H+ + H2O + (S)-1-pyrroline-5-carboxylate (SPONTPRO-RXN; spontaneous)
4. (S)-1-pyrroline-5-carboxylate + NAD(P)H + 2 H+ => L-proline + NAD(P)+ (EC 1.5.1.2; PYRROLINECARBREDUCT-RXN)
   enzyme: pyrroline-5-carboxylate reductase, encoded by HanXRQChr09g0266491, HanXRQChr08g0208641

Genes (6): HanXRQChr07g0201741, HanXRQChr12g0369501, HanXRQChr06g0177501, HanXRQChr08g0221191, HanXRQChr09g0266491, HanXRQChr08g0208641

Identifier: PROSYN-PWY
Pathway class: L-proline Biosynthesis
Linked pathways: L-glutamate -> L-glutamate Biosynthesis
Evidence in the reference record: experimental
